# D-Amino acid metabolism - Rhodamnia argentea (silver malletwood)
KEGG pathway rarg00470
Organism: Rhodamnia argentea (silver malletwood) (Eukaryotes > Plants > Eudicots > Myrtle family)
The steps and any description are KEGG's general ones. This genome's genes are matched to them by orthology.
Class: Metabolism > Metabolism of other amino acids

[Reactions]
L-Serine <=> D-Serine (R00589, EC 5.1.1.18). Catalysed by serine racemase: 115756113.
D-Cysteine => Pyruvate. D-Cysteine + H2O <=> Hydrogen sulfide + Ammonia + Pyruvate (R01874, EC 4.4.1.15). Catalysed by D-cysteine desulfhydrase: 115730282, 115748719.
LL-2,6-Diaminoheptanedioate <=> meso-2,6-Diaminoheptanedioate (R02735, EC 5.1.1.7). Catalysed by diaminopimelate epimerase: 115736617, 115749745.
meso-2,6-Diaminoheptanedioate => L-Lysine. meso-2,6-Diaminoheptanedioate <=> L-Lysine + CO2 (R00451, EC 4.1.1.20). Catalysed by diaminopimelate decarboxylase: 115726034, 115726791.
